Carbohydrates and related molecules in Sphingopyxis alaskensis RB2256
Subsystem of EMBL GEMs Sphingopyxis alaskensis RB2256, a genome-scale metabolic model of Sphingopyxis alaskensis RB2256. It holds 8 reactions and 4 genes.
The model file names no subsystems; reactions are grouped by the subsystem or pathway that their identifiers have in BiGG, VMH, KEGG or MetaCyc, so a group may be only a fragment of its pathway.

- H2O + NAD+ + Propanal -> 2 H+ + NADH + Propionate (n-C3:0) in the cytosol. Aldehyde dehydrogenase  propanal  NAD, encoded by WP_011541177.1.
- H2O + NAD+ + Aminoacetaldehyde -> Glycine + H+ + NADH in the cytosol. Aldehyde dehydrogenase  aminoacetaldehyde  NAD, encoded by WP_011541177.1.
- H2O + NAD+ + Hexanal -> 2 H+ + Hexanoate (n-C6:0) + NADH in the cytosol. Aldehyde dehydrogenase  hexanal  NAD (EC 1.2.1.3, 1.2.1.36, 1.2.1.48), encoded by WP_011541177.1.
- 2 Glyoxylate + H+ -> CO2 + 2 Hydroxy 3 oxopropanoate in the cytosol. Glyoxalate carboligase (EC 4.1.1.47), no gene assigned.
- (R)-Glycerate + NAD+ <-> H+ + NADH + 2 Hydroxy 3 oxopropanoate in the cytosol. 2 hydroxy 3 oxopropionate reductase  NAD (EC 1.1.1, 1.1.1.60), encoded by WP_011542133.1.
- ATP + 2-Inosose -> ADP + Dihydroxyacetone phosphate + 2 H+ + Malonate semialdehyde in the cytosol. Inositol catabolic reactions  lumped, no gene assigned.
- 2 H2O + Dextrin -> 2 D-Glucose in the cytosol. Maltodextrin glucosidase  dextrin, encoded by WP_011540500.1.
- Beta D glucose 6 phosphate <-> Beta D Glucose 1 phosphate in the cytosol. B phosphoglucomutase (EC 5.4.2.6), encoded by WP_011542406.1.